KBase model GCF_000972765.1: Glycerolipid metabolism
Organism: Verrucomicrobia bacterium IMCC26134
3 reactions and 6 genes.
The model file names no subsystems; reactions are grouped by the subsystem or pathway that their identifiers have in BiGG, VMH, KEGG or MetaCyc, so a group may be only a fragment of its pathway.

1. ATP:glycerol 3-phosphotransferase, EC 2.7.1.30
   ATP + Glycerol ⇌ ADP + H+ + Glycerol-3-phosphate  (cytosol)
   Genes: IMCC26134_RS13415 and IMCC26134_RS01985

2. Glycerol:NAD+ oxidoreductase, EC 1.1.1.-, 1.1.1.1, 1.1.1.21
   NAD + Glycerol ⇌ NADH + H+ + D-Glyceraldehyde  (cytosol)
   Genes: IMCC26134_RS04570

3. D-Glyceraldehyde:NAD+ oxidoreductase, EC 1.2.1.3
   H2O + NAD + D-Glyceraldehyde → NADH + 2 H+ + Glycerate  (cytosol)
   Genes: IMCC26134_RS07940 and IMCC26134_RS07935 and IMCC26134_RS15305

Genes: IMCC26134_RS13415, IMCC26134_RS01985, IMCC26134_RS04570, IMCC26134_RS07940, IMCC26134_RS07935, IMCC26134_RS15305